A KEGG organism pathway
Organism: Polymorphospora rubra (Prokaryotes > Bacteria > Actinomycetota > Polymorphospora)
Projected from a reference pathway through KEGG orthologs, so not all of it need apply to this organism.

## Genes
- Prubr_26230: peptidyl-prolyl cis-trans isomerase [K03767; EC 5.2.1.8]

This pathway is Viral life cycle - HIV-1 - Polymorphospora rubra.
KEGG pathway pry03250
Class: Genetic Information Processing > Information processing in viruses
